A KEGG organism pathway
Organism: Mycolicibacterium boenickei (Prokaryotes > Bacteria > Actinomycetota > Mycolicibacterium)
Projected from a reference pathway through KEGG orthologs, so not all of it need apply to this organism.

## Reactions
- OPC8-CoA => trans-2-Enoyl-OPC8-CoA. OPC8-CoA + FAD <=> trans-2-Enoyl-OPC8-CoA + FADH2 (R07888, EC 1.3.3.6). Catalysed by acyl-CoA oxidase: MBOE_34970.
- 3-Oxo-OPC8-CoA => OPC6-CoA. OPC6-CoA + Acetyl-CoA <=> CoA + 3-Oxo-OPC8-CoA (R07891, EC 2.3.1.16). Catalysed by acetyl-CoA acyltransferase: MBOE_04330, MBOE_04580, ltp1 (MBOE_26620), MBOE_27600, MBOE_31560, MBOE_46460, MBOE_49330.
- OPC6-CoA => trans-2-Enoyl-OPC6-CoA. OPC6-CoA + FAD <=> trans-2-Enoyl-OPC6-CoA + FADH2 (R07892, EC 1.3.3.6). Catalysed by acyl-CoA oxidase: MBOE_34970.
- 3-Oxo-OPC6-CoA => OPC4-CoA. OPC4-CoA + Acetyl-CoA <=> CoA + 3-Oxo-OPC6-CoA (R07895, EC 2.3.1.16). Catalysed by acetyl-CoA acyltransferase: MBOE_04330, MBOE_04580, ltp1, MBOE_27600, MBOE_31560, MBOE_46460, MBOE_49330.
- OPC4-CoA => trans-2-Enoyl-OPC4-CoA. OPC4-CoA + FAD <=> trans-2-Enoyl-OPC4-CoA + FADH2 (R07896, EC 1.3.3.6). Catalysed by acyl-CoA oxidase: MBOE_34970.
- 3-Oxo-OPC4-CoA => (+)-7-Isojasmonic acid CoA. (+)-7-Isojasmonic acid CoA + Acetyl-CoA <=> CoA + 3-Oxo-OPC4-CoA (R07899, EC 2.3.1.16). Catalysed by acetyl-CoA acyltransferase: MBOE_04330, MBOE_04580, ltp1, MBOE_27600, MBOE_31560, MBOE_46460, MBOE_49330.

Name of this pathway: alpha-Linolenic acid metabolism - Mycolicibacterium boenickei
KEGG pathway mbok00592
Class: Metabolism > Lipid metabolism
